Graft-versus-host disease - Felis catus (domestic cat)
KEGG pathway fca05332
Organism: Felis catus (domestic cat) (Eukaryotes > Animals > Mammals > Carnivora)
Genes are placed on KEGG's reference pathway by orthology. The organism may not use every step.
Class: Human Diseases > Immune disease

Graft-versus-host disease (GVHD) is a lethal complication of allogeneic hematopoietic stem cell transplantation (HSCT) where immunocompetent donor T cells attack the genetically disparate host cells. GVHD pathophysiology can be summerized in a three-step process. Step 1 involves the development of an inflammatory milieu resulting from damage in the host tissues induced by the preparative chemotherapy or radiotherapy regimen. Damaged tissues secrete inflammatory cytokines, including interleukin 1 (IL-1), and tumor necrosis factor (TNF-alpha ). During step 2, antigen-presenting cells (APCs) trigger the activation of donor-derived T cells, which induce further T-cell expansion, induce cytotoxic T lymphocytes (CTL) and natural killer (NK) cells responses and prime additional mononuclear phagocytes to produce TNF-alpha and IL-1. Also, nitric oxide (NO) is produced by activated macrophages, and it may contribute to the tissue damage seen during step 3. During step 3, the effector phase, activated CTL and NK cells mediate cytotoxicity against target host cells through Fas-Fas ligand interactions and perforin-granzyme B.

## Interactions and regulation (reference wiring, genes placed by orthology)
Key: -> activation, -| inhibition, => induced expression, =| repressed expression, --- binding, -+- dissociation, ..> indirect effect, -/- lost interaction, ... state change.
FASLG -> FAS
FLAI-K group (FLAI-K, FLA-I, 101080285 [MHC1], 101080790 [MHC1], 101081297 [MHC1], 101082822 [MHC1], 101094232 [MHC1], 101099296 [MHC1], 105260551 [MHC1], 111556177 [MHC1], 123385326 [MHC1]) -> 111559549 [TRBV]
CD80/CD86 -> CD28
DRA group (DRA, 101082653 [MHC2], 101082906 [MHC2], 101084108 [MHC2], 101084962 [MHC2], 101088734 [MHC2], 101090265 [MHC2], 101090518 [MHC2], 101090771 [MHC2], 101098301 [MHC2], FECA-DRB, 111556169 [MHC2], 111556173 [MHC2], 111556176 [MHC2], 111558969 [MHC2], 111558970 [MHC2], 111560440 [MHC2], 111560441 [MHC2], 111560443 [MHC2], 111560444 [MHC2], 111560445 [MHC2]) -> 111559549 [TRBV]
FLAI-K group -/- KIR3DL3 group (KIR3DL3, KLRD1, 101100397 [KLRC1], 101100648 [KLRC1], 101100897 [KLRC1], 111561475 [KLRC1], 123386529 [KLRC1], 123386856 [KLRC1])

## Genes
GZMB (100127106): granzyme B(G,H) [K01353; EC 3.4.21.79]
101099215: granzyme B-like [K01353; EC 3.4.21.79]
TNF (493755): tumor necrosis factor precursor [K03156]
IL1A (493944): interleukin-1 alpha precursor [K04383]
FASLG (493945): tumor necrosis factor ligand superfamily member 6 [K04389]
FAS (493881): tumor necrosis factor receptor superfamily member 6 precursor [K04390]
IL1B (768274): interleukin-1 beta precursor [K04519]
IFNG (493965): interferon gamma precursor [K04687]
IL6 (493687): interleukin-6 precursor [K05405]
CD80 (493786): T-lymphocyte activation antigen CD80 [K05412]
CD86 (493704): T-lymphocyte activation antigen CD86 precursor [K05413]
IL2 (751114): interleukin-2 precursor [K05429]
CD28 (493802): T-cell-specific surface glycoprotein CD28 precursor [K06470]
KLRD1 (101086731): natural killer cells antigen CD94 isoform X1 [K06516]
101100397: NKG2-A\/NKG2-B type II integral membrane protein-like [K06541]
101100648: NKG2-A\/NKG2-B type II integral membrane protein-like isoform X1 [K06541]
101100897: NKG2-F type II integral membrane protein-like isoform X1 [K06541]
111561475: NKG2-A\/NKG2-B type II integral membrane protein-like isoform X1 [K06541]
123386529: NKG2-A\/NKG2-B type II integral membrane protein-like isoform X1 [K06541]
123386856: NKG2-A\/NKG2-B type II integral membrane protein-like [K06541]
101080285: MHC class I antigen [K06751]
101080790: BOLA class I histocompatibility antigen, alpha chain BL3-7-like [K06751]
101081297: LOW QUALITY PROTEIN: class I histocompatibility antigen, Gogo-B*0101 alpha chain-like [K06751]
101082822: MHC class I antigen [K06751]
101094232: MHC class I antigen [K06751]
FLAI-K (101095479): saoe class I histocompatibility antigen, A alpha chain-like precursor [K06751]
101099296: MHC class I antigen [K06751]
105260551: MHC class I antigen [K06751]
111556177: HLA class I histocompatibility antigen, B-45 alpha chain-like isoform X1 [K06751]
123385326: MHC class I antigen [K06751]
FLA-I (751822): MHC class I antigen precursor [K06751]
DRA (100169654): MHC class II antigen DRA precursor [K06752]
101082653: DLA class II histocompatibility antigen, DR-1 beta chain [K06752]
101082906: HLA class II histocompatibility antigen, DO beta chain isoform X2 [K06752]
101084108: HLA class II histocompatibility antigen, DM alpha chain [K06752]
101084962: HLA class II histocompatibility antigen, DP beta 1 chain [K06752]
101088734: MHC class II antigen [K06752]
DRA (101088996): HLA class II histocompatibility antigen, DR alpha chain-like precursor [K06752]
101090265: HLA class II histocompatibility antigen, DM beta chain isoform X1 [K06752]
101090518: MHC class II antigen [K06752]
101090771: MHC class II antigen [K06752]
101098301: MHC class II antigen [K06752]
FECA-DRB (102899262): DLA class II histocompatibility antigen, DR-1 beta chain-like [K06752]
111556169: MHC class II antigen [K06752]
111556173: MHC class II antigen [K06752]
111556176: MHC class II antigen [K06752]
111558969: MHC class II antigen [K06752]
111558970: HLA class II histocompatibility antigen, DR alpha chain-like [K06752]
111560440: DLA class II histocompatibility antigen, DR-1 beta chain-like [K06752]
111560441: MHC class II antigen [K06752]
111560443: MHC class II antigen [K06752]
111560444: HLA class II histocompatibility antigen, DO alpha chain-like [K06752]
111560445: LOW QUALITY PROTEIN: HLA class II histocompatibility antigen, DP alpha 1 chain-like [K06752]
PRF1 (100113473): perforin-1 precursor [K07818]
KIR3DL3 (101084434): LOW QUALITY PROTEIN: killer cell immunoglobulin-like receptor 3DL3 [K07980]
111559549: uncharacterized protein LOC111559549 [K10785]
